# Glyoxylate and dicarboxylate metabolism - Halalkaliarchaeum sp. AArc-CO
KEGG pathway haaa00630
Organism: Halalkaliarchaeum sp. AArc-CO (Prokaryotes > Archaea > Methanobacteriota > Halalkaliarchaeum)
Projected from a reference pathway through KEGG orthologs, so not all of it need apply to this organism.
Class: Metabolism > Carbohydrate metabolism

[Propanoyl-CoA metabolism, propanoyl-CoA => succinyl-CoA (module M00741, complete in this genome)]
1. Propanoyl-CoA => (S)-Methylmalonyl-CoA. ATP + Propanoyl-CoA + HCO3- <=> ADP + Orthophosphate + (S)-Methylmalonyl-CoA (R01859, EC 6.4.1.3). Catalysed by acetyl-CoA/propionyl-CoA/long-chain acyl-CoA carboxylase, biotin carboxylase, biotin carboxyl carrier protein: AArcCO_0466; acetyl-CoA/propionyl-CoA carboxylase carboxyl transferase subunit: AArcCO_0540; acetyl-CoA/propionyl-CoA carboxylase, PccX subunit: AArcCO_0541.
2. (S)-Methylmalonyl-CoA => (R)-Methylmalonyl-CoA. (R)-Methylmalonyl-CoA <=> (S)-Methylmalonyl-CoA (R02765, EC 5.1.99.1). Catalysed by methylmalonyl-CoA/ethylmalonyl-CoA epimerase: gloA (AArcCO_0555).
3. (R)-Methylmalonyl-CoA <=> Succinyl-CoA (R00833, EC 5.4.99.2). Catalysed by methylmalonyl-CoA mutase, N-terminal domain: sbm (AArcCO_0356), sbm3 (AArcCO_1011); methylmalonyl-CoA mutase, C-terminal domain: sbm2 (AArcCO_0695).

[Glyoxylate cycle (module M00012, partly present)]
1. Acetyl-CoA + Oxaloacetate <=> Citrate. Citrate + CoA <=> Acetyl-CoA + H2O + Oxaloacetate (R00351, EC 2.3.3.5). Catalysed by 2-methylcitrate synthase: gltA (AArcCO_2237).
2. Citrate <=> cis-Aconitate. Citrate <=> cis-Aconitate + H2O (R01325, EC 4.2.1.3). Catalysed by aconitate hydratase A / 2-methylisocitrate dehydratase: acnA (AArcCO_0934), acnA2 (AArcCO_2928).
3. cis-Aconitate <=> Isocitrate. Isocitrate <=> cis-Aconitate + H2O (R01900, EC 4.2.1.3). Catalysed by aconitate hydratase A / 2-methylisocitrate dehydratase: acnA, acnA2.
4. Isocitrate => Glyoxylate. Reaction R00479. No gene is listed for this step.
5. Acetyl-CoA + Glyoxylate => (S)-Malate. L-Malyl-CoA <=> Acetyl-CoA + Glyoxylate (R00473, EC 4.1.3.24). Catalysed by bifunctional (S)-malyl-CoA lyase/thioesterase: mcl (AArcCO_0901). Then: L-Malyl-CoA + H2O <=> (S)-Malate + CoA (R10612, EC 3.1.2.30). Catalysed by bifunctional (S)-malyl-CoA lyase/thioesterase: mcl.
6. (S)-Malate <=> Oxaloacetate. (S)-Malate + NAD+ <=> Oxaloacetate + NADH + H+ (R00342, EC 1.1.1.37). Catalysed by malate dehydrogenase: mdh (AArcCO_0189).

[Further reactions]
  Acetyl-CoA => Acetoacetyl-CoA. 2 Acetyl-CoA <=> CoA + Acetoacetyl-CoA (R00238, EC 2.3.1.9). Catalysed by acetyl-CoA C-acetyltransferase: paaJ (AArcCO_1644), paaJ2 (AArcCO_2135).
  (2S)-Ethylmalonyl-CoA <=> (2R)-Ethylmalonyl-CoA (R09979, EC 5.1.99.1). Catalysed by methylmalonyl-CoA/ethylmalonyl-CoA epimerase: gloA.
  D-Ribulose 1,5-bisphosphate => 2-Phosphoglycolate + 3-Phospho-D-glycerate. D-Ribulose 1,5-bisphosphate + Oxygen <=> 3-Phospho-D-glycerate + 2-Phosphoglycolate (R03140, EC 4.1.1.39). Catalysed by ribulose-bisphosphate carboxylase large chain: rbcL (AArcCO_0987).
  2-Phosphoglycolate => Glycolate. 2-Phosphoglycolate + H2O <=> Glycolate + Orthophosphate (R01334, EC 3.1.3.18). Catalysed by phosphoglycolate phosphatase: gph3 (AArcCO_2313), gph4 (AArcCO_2654); phosphoglycolate phosphatase: cof (AArcCO_2475).
  Glyoxylate + L-Glutamate => 2-Oxoglutarate + Glycine. Glycine + 2-Oxoglutarate <=> Glyoxylate + L-Glutamate (R00372, EC 2.6.1.44). Catalysed by alanine-glyoxylate transaminase / serine-glyoxylate transaminase / serine-pyruvate transaminase: pucG (AArcCO_0133), pucG2 (AArcCO_0900).
  Glyoxylate => Glycine. L-Alanine + Glyoxylate <=> Pyruvate + Glycine (R00369, EC 2.6.1.44). Catalysed by alanine-glyoxylate transaminase / serine-glyoxylate transaminase / serine-pyruvate transaminase: pucG, pucG2.
  Glycine => L-Serine. 5,10-Methylenetetrahydrofolate + Glycine + H2O <=> Tetrahydrofolate + L-Serine (R00945, EC 2.1.2.1). Catalysed by glycine hydroxymethyltransferase: glyA (AArcCO_0928).
  L-Serine + Glyoxylate <=> Hydroxypyruvate + Glycine (R00588, EC 2.6.1.45). Catalysed by alanine-glyoxylate transaminase / serine-glyoxylate transaminase / serine-pyruvate transaminase: pucG, pucG2.
  Hydroxypyruvate => D-Glycerate. D-Glycerate + NAD+ <=> Hydroxypyruvate + NADH + H+ (R01388, EC 1.1.1.26). Catalysed by glyoxylate reductase: ldhA (AArcCO_2006).
  Glycine => Ammonia. Glycine + Tetrahydrofolate + NAD+ <=> 5,10-Methylenetetrahydrofolate + Ammonia + CO2 + NADH + H+ (R01221, EC 1.4.1.27). Catalysed by glycine cleavage system P protein (glycine dehydrogenase) subunit 1: gcvP2 (AArcCO_1497); glycine cleavage system P protein (glycine dehydrogenase) subunit 2: gcvP (AArcCO_1496); dihydrolipoyl dehydrogenase: lpd2 (AArcCO_2224); glycine cleavage system T protein (aminomethyltransferase): gcvT3 (AArcCO_1499), gcvT4 (AArcCO_1530); glycine cleavage system H protein: gcvH (AArcCO_1498).
  Formate <=> CO2. Formate + NAD+ <=> H+ + CO2 + NADH (R00519, EC 1.17.1.9). Catalysed by formate dehydrogenase major subunit: bisC4 (AArcCO_1939); formate dehydrogenase iron-sulfur subunit: hybA8 (AArcCO_1940).
  Glycolate <=> Glyoxylate. Glycolate + NAD+ <=> Glyoxylate + NADH + H+ (R00717, EC 1.1.1.26). Catalysed by glyoxylate reductase: ldhA.
  L-Glutamate => L-Glutamine. ATP + L-Glutamate + Ammonia <=> ADP + Orthophosphate + L-Glutamine (R00253, EC 6.3.1.2). Catalysed by glutamine synthetase: glnA (AArcCO_1952).
  L-Glutamine + 2-Oxoglutarate => L-Glutamate. 2 L-Glutamate + 2 Oxidized ferredoxin <=> L-Glutamine + 2-Oxoglutarate + 2 Reduced ferredoxin + 2 H+ (R00021, EC 1.4.7.1). Catalysed by glutamate synthase (ferredoxin): gltB (AArcCO_0538).
  D-Glycerate => 2-Phospho-D-glycerate. D-Glycerate + ATP <=> 2-Phospho-D-glycerate + ADP (R08572, EC 2.7.1.165). Catalysed by glycerate 2-kinase: gckA (AArcCO_1598).
  Acetate => Acetyl-CoA. ATP + Acetate + CoA <=> AMP + Diphosphate + Acetyl-CoA (R00235, EC 6.2.1.1). Catalysed by acetyl-CoA synthetase: acs (AArcCO_1607), acs2 (AArcCO_2347).
  N-Formylderivatives => Formate. Formamide + H2O <=> Formate + Ammonia (R00524, EC 3.5.1.49). Catalysed by formamidase: fmdA2 (AArcCO_2949).

[Modules complete in this genome]
  Propanoyl-CoA metabolism, propanoyl-CoA => succinyl-CoA (M00741)
  Glycine cleavage system (M00621)
  Pentose bisphosphate pathway (nucleoside degradation), archaea, nucleoside/NMP => 3-PGA/glycerone phosphate (M00968)
